DTTP biosynthesis in Pseudothauera rhizosphaerae

Class: Pyrimidine metabolism. Proteins placed by automatic annotation (unreviewed entries).

Member: thymidylate synthase (EC 2.1.1.45). Genes: thyA (E6O51_08840, A0A4S4APD9)
  dUMP + (6R)-5,10-methylene-5,6,7,8-tetrahydrofolate = 7,8-dihydrofolate + dTMP [RHEA:12104]
